One subsystem of EMBL GEMs Corynebacterium urinapleomorphum Marseille P2799, a genome-scale metabolic model of Corynebacterium urinapleomorphum Marseille P2799: 6 reactions and 4 genes.
The model file names no subsystems; reactions are grouped by the subsystem or pathway that their identifiers have in BiGG, VMH, KEGG or MetaCyc, so a group may be only a fragment of its pathway.

reaction | equation | compartment | EC | gene rule | PMID
Acyl Carrier Protein Synthase | Coenzyme A + H2O => 2 H+ + Pantetheine 4'-phosphate + Adenosine 3',5'-bisphosphate | cytosol | 3.6.1.- | WP_087117278.1 | -
Hydroxymethylpyrimidine kinase (CTP) | 4-Amino-5-hydroxymethyl-2-methylpyrimidine + CTP => 4-Amino-2-methyl-5-phosphomethylpyrimidine + CDP + H+ | cytosol | - | WP_087115979.1 | -
Hydroxymethylpyrimidine kinase (UTP) | 4-Amino-5-hydroxymethyl-2-methylpyrimidine + UTP => 4-Amino-2-methyl-5-phosphomethylpyrimidine + H+ + UDP | cytosol | - | WP_087115979.1 | -
Hydroxymethylpyrimidine kinase (GTP) | 4-Amino-5-hydroxymethyl-2-methylpyrimidine + GTP => 4-Amino-2-methyl-5-phosphomethylpyrimidine + GDP + H+ | cytosol | - | WP_087115979.1 | -
2C-methyl-D-erythritol 2,4 cyclodiphosphate dehydratase | 2-C-methyl-D-erythritol 2,4-cyclodiphosphate + H+ + Ferredoxin (reduced form 4:2) => 1-hydroxy-2-methyl-2-(E)-butenyl 4-diphosphate + H2O + Ferredoxin (oxidized form 4:2) | cytosol | - | WP_087118141.1 | -
Phosphopantothenate-cysteine ligase | D-4'-Phosphopantothenate + CTP + L-Cysteine => N-((R)-4-Phosphopantothenoyl)-L-cysteine + CDP + H+ + Phosphate | cytosol | 6.3.2.5 | WP_087117992.1 | -

Subsystem: Vitamins and Cofactor Biosynthesis